Pathway: Mannose type O-glycan biosynthesis - Cryptococcus gattii
KEGG pathway cgi00515
Organism: Cryptococcus gattii (Eukaryotes > Fungi > Basidiomycetes > Tremellomycetes)
Derived from the reference map by orthology, which does not show that the pathway is active here.
Class: Metabolism > Glycan biosynthesis and metabolism

Biosynthesis of mammalian O-mannosyl glycans is initiated by the transfer of mannose from mannose-P-Dol to serine or threonine residue, followed by extensions with N-acetylglucosamine (GlcNAc) and galactose (Gal) to generate core M1, M2 and M3 glycans. Core M1 and M2 glycans can then be further attached by fucose residues, sialic acid terminals and sulfatded glucuroinc acid terminals. Core M3 glycan is involved in the synthesis of alpha-dystroglycan, a heavily glycosylated protein found in muscle and brain tissues. Core M3 glycan contains a tandem repeat of ribitol 5-phosphate (Rbo5P) and -alpha3-GlcA-beta3-Xyl- repeating structures. Defects of genes encoding core glycans and modified core M3 glycans are associated with various congenital diseases, such as muscular dystrophies caused by reduced O-mannosylation of alpha-dystroglycan in skeletal muscles.

## Reactions
- Dolichyl phosphate D-mannose + [Protein]-L-serine => (Man)1 (Ser/Thr)1. Dolichyl phosphate D-mannose + [Protein]-L-serine <=> Dolichyl phosphate + G13027 (R07620, EC 2.4.1.109). Catalysed by dolichyl-phosphate-mannose-protein mannosyltransferase: CGB_D3470W, CGB_I0310C, CGB_I2570W.

## Compounds on the reference map, across all species
CTP; CDP-ribitol; D-Ribitol 5-phosphate; [Protein]-L-serine; Dolichyl phosphate D-mannose; (GlcNAc)1 (Man)1 (Ser/Thr)1; (Man)1 (Ser/Thr)1; (GlcNAc)2 (Man)1 (Ser/Thr)1; (Gal)1 (GlcA)1 (GlcNAc)1 (Man)1 (Ser/Thr)1; (Gal)2 (GlcA)1 (GlcNAc)2 (Man)1 (Ser/Thr)1; O-Mannose core M1; (Gal)1 (GlcNAc)1 (Man)1 (Neu5Ac)1 (Ser/Thr)1; O-Mannose core M2; (GlcNAc)1 (Man)1 (Ser/Thr)1; (Gal)1 (GlcA)1 (GlcNAc)1 (Man)1 (S)1 (Ser/Thr)1; (Gal)2 (GlcA)1 (GlcNAc)2 (Man)1 (S)1 (Ser/Thr)1; (Gal)2 (GlcNAc)2 (Man)1 (Neu5Ac)2 (Ser/Thr)1; O-mannose core M3; Phospho-core M3; (GalNAc)1 (GlcNAc)1 (Man)1 (Rib-ol)1 (P)2 (Ser/Thr)1; (GalNAc)1 (GlcNAc)1 (Man)1 (Rib-ol)2 (P)3 (Ser/Thr)1; (GalNAc)1 (GlcNAc)1 (Man)1 (Rib-ol)2 (Xyl)1 (P)3 (Ser/Thr)1; (GalNAc)1 (GlcA)1 (GlcNAc)1 (Man)1 (Rib-ol)2 (Xyl)1 (P)3 (Ser/Thr)1; (GalNAc)1 (GlcA)1 (GlcNAc)1 (Man)1 (Rib-ol)2 (Xyl)2 (P)3 (Ser/Thr)1; (GalNAc)1 (GlcA)2 (GlcNAc)1 (Man)1 (Rib-ol)2 (Xyl)2 (P)3 (Ser/Thr)1; (GalNAc)1 (GlcA)2 (GlcNAc)1 (Man)1 (Rib-ol)2 (Xyl)2 (*)1 (P)3 (Ser/Thr)1; (Gal)1 (GlcNAc)1 (LFuc)1 (Man)1 (Ser/Thr)1

## Related pathways
- N-Glycan biosynthesis
